Pathway: Non-homologous end-joining - Micromonospora sagamiensis
KEGG pathway msag03450
Organism: Micromonospora sagamiensis (Prokaryotes > Bacteria > Actinomycetota > Micromonospora)
Derived from the reference map by orthology, which does not show that the pathway is active here.
Class: Genetic Information Processing > Replication and repair

Genes
* ku (GCM10017556_30550): non-homologous end joining protein Ku [K10979]
* GCM10017556_14310: ATP-dependent DNA ligase [K01971; EC 6.5.1.1]
* GCM10017556_30560: ATP-dependent DNA ligase [K01971; EC 6.5.1.1]
* lig (GCM10017556_30570): ATP-dependent DNA ligase [K01971; EC 6.5.1.1]
* lig (GCM10017556_36860): ATP-dependent DNA ligase [K01971; EC 6.5.1.1]
